# Fructose and mannose metabolism - Penicillium oxalicum
KEGG pathway pou00051
Organism: Penicillium oxalicum (Eukaryotes > Fungi > Ascomycetes > Eurotiomycetes)
The steps and any description are KEGG's general ones. This genome's genes are matched to them by orthology.
Only part of this genome's gene assignments is listed here.
Class: Metabolism > Carbohydrate metabolism

[GDP-Man biosynthesis, Man => GDP-Man (module M01015, complete in this genome)]
1) D-Mannose => D-Mannose 6-phosphate. ATP + D-Mannose <=> ADP + D-Mannose 6-phosphate (R01326, EC 2.7.1.1). Catalysed by hexokinase: POX_a00851, POX_c04316, POX_f07507, POX_f07661, POX_f07727.
2) D-Mannose 6-phosphate <=> D-Mannose 1-phosphate (R01818, EC 5.4.2.8). Catalysed by phosphomannomutase: POX_e06545.
3) D-Mannose 1-phosphate => GDP-mannose. GTP + D-Mannose 1-phosphate <=> Diphosphate + GDP-mannose (R00885, EC 2.7.7.13). Catalysed by mannose-1-phosphate guanylyltransferase: POX_a01081, POX_a01512.

[Further reactions]
- D-Fructose 6-phosphate <=> D-Mannose 6-phosphate. D-Mannose 6-phosphate <=> D-Fructose 6-phosphate (R00772, EC 5.3.1.8). Catalysed by mannose-6-phosphate isomerase: POX_b02373, POX_c03635.
- D-Fructose => D-Fructose 6-phosphate. ATP + D-Fructose <=> ADP + D-Fructose 6-phosphate (R00760, EC 2.7.1.1). Catalysed by hexokinase: POX_a00851, POX_c04316, POX_f07507, POX_f07661, POX_f07727.
- D-Fructose 6-phosphate => D-Fructose 1,6-bisphosphate. ATP + D-Fructose 6-phosphate <=> ADP + D-Fructose 1,6-bisphosphate (R00756, EC 2.7.1.11). Catalysed by 6-phosphofructokinase 1: POX_g09357.
- D-Fructose 1,6-bisphosphate => D-Fructose 6-phosphate. D-Fructose 1,6-bisphosphate + H2O <=> D-Fructose 6-phosphate + Orthophosphate (R00762, EC 3.1.3.11). Catalysed by fructose-1,6-bisphosphatase I: POX_a01485.
- D-Fructose 1,6-bisphosphate <=> D-Glyceraldehyde 3-phosphate. D-Fructose 1,6-bisphosphate <=> Glycerone phosphate + D-Glyceraldehyde 3-phosphate (R01068, EC 4.1.2.13). Catalysed by fructose-bisphosphate aldolase, class II: POX_b03125, POX_d05530.
- D-Glyceraldehyde 3-phosphate <=> Glycerone phosphate (R01015, EC 5.3.1.1). Catalysed by triosephosphate isomerase (TIM): POX_d05468, POX_e07101.
- D-Fructose 6-phosphate => beta-D-Fructose 2,6-bisphosphate. ATP + D-Fructose 6-phosphate <=> ADP + beta-D-Fructose 2,6-bisphosphate (R13202, EC 2.7.1.105). Catalysed by 6-phosphofructo-2-kinase: POX_e06431.
- beta-D-Fructose 2,6-bisphosphate => D-Fructose 6-phosphate. beta-D-Fructose 2,6-bisphosphate + H2O <=> D-Fructose 6-phosphate + Orthophosphate (R00763, EC 3.1.3.46). Catalysed by 6-phosphofructo-2-kinase / fructose-2,6-biphosphatase 2: POX_e06259; 6-phosphofructo-2-kinase / fructose-2,6-biphosphatase 4: POX_c04474.
- D-Fructose => D-Fructose 1-phosphate. ATP + D-Fructose <=> ADP + D-Fructose 1-phosphate (R00866, EC 2.7.1.3). Catalysed by ketohexokinase: POX_b03377.
- D-Fructose 1-phosphate <=> Glycerone phosphate + D-Glyceraldehyde (R02568, EC 4.1.2.13). Catalysed by fructose-bisphosphate aldolase, class II: POX_b03125, POX_d05530.
- D-Glyceraldehyde => D-Glyceraldehyde 3-phosphate. ATP + D-Glyceraldehyde <=> ADP + D-Glyceraldehyde 3-phosphate (R01059, EC 2.7.1.28). Catalysed by triose/dihydroxyacetone kinase / FAD-AMP lyase (cyclizing): POX_d05390, POX_f08145.
- 1,4-beta-D-Mannan => D-Mannose. 1,4-beta-D-Mannan + (n-1) H2O <=> n D-Mannose (R01332, EC 3.2.1.78). Catalysed by mannan endo-1,4-beta-mannosidase: POX_h09767; mannan endo-1,4-beta-mannosidase: POX_b01946, POX_e07224.
- L-Rhamnofuranose => L-Rhamnono-1,4-lactone. L-Rhamnofuranose + NAD+ <=> L-Rhamnono-1,4-lactone + NADH + H+ (R03942, EC 1.1.1.173). Catalysed by L-rhamnose 1-dehydrogenase: POX_b03426.
- L-Rhamnono-1,4-lactone => L-Rhamnonate. L-Rhamnono-1,4-lactone + H2O <=> L-Rhamnonate (R03772, EC 3.1.1.65). Catalysed by L-rhamnono-1,4-lactonase: POX_c04268.
- L-Rhamnonate => 2-Dehydro-3-deoxy-L-rhamnonate. L-Rhamnonate <=> 2-Dehydro-3-deoxy-L-rhamnonate + H2O (R03774, EC 4.2.1.90). Catalysed by L-rhamnonate dehydratase: POX_b03425.
- ADP-mannose => D-Mannose 1-phosphate. ADP-mannose + H2O <=> AMP + D-Mannose 1-phosphate (R02677, EC 3.6.1.21). Catalysed by ADP-sugar diphosphatase: POX_a00385.
- D-Sorbitol <=> D-Fructose. D-Sorbitol + NAD+ <=> D-Fructose + NADH + H+ (R00875, EC 1.1.1.14). Catalysed by L-iditol 2-dehydrogenase: POX_c03765.
- D-Allose 6-phosphate <=> D-Allulose 6-phosphate (R09030, EC 5.3.1.6). Catalysed by ribose 5-phosphate isomerase B: POX_e07102.
- L-Sorbose => D-Sorbitol. D-Sorbitol + NADP+ <=> L-Sorbose + NADPH + H+ (R07346, EC 1.1.1.289). Catalysed by sorbose reductase: POX_d05136.
- L-Rhamnose => L-Rhamnono-1,4-lactone. L-Rhamnose + NADP+ <=> L-Rhamnono-1,4-lactone + NADPH + H+ (R10788, EC 1.1.1.377, 1.1.1.378). Catalysed by L-rhamnose 1-dehydrogenase: POX_b03426.
- L-Rhamnose => L-Rhamnono-1,4-lactone. L-Rhamnose + NAD+ <=> L-Rhamnono-1,4-lactone + NADH + H+ (R10995, EC 1.1.1.378). Catalysed by L-rhamnose 1-dehydrogenase: POX_b03426.
- D-Mannitol 1-phosphate <=> D-Fructose 6-phosphate. D-Mannitol 1-phosphate + NAD+ <=> D-Fructose 6-phosphate + NADH + H+ (R00758, EC 1.1.1.17). Catalysed by mannitol-1-phosphate 5-dehydrogenase: POX_f07950.
- Mannitol <=> D-Fructose. Mannitol + NAD+ <=> D-Fructose + NADH + H+ (R00868, EC 1.1.1.67). Catalysed by mannitol 2-dehydrogenase: POX_g09251.
- Mannitol <=> D-Fructose. Mannitol + NADP+ <=> D-Fructose + NADPH + H+ (R00870, EC 1.1.1.138). Catalysed by mannitol 2-dehydrogenase (NADP+): POX_h09900.

[Modules complete in this genome]
- GDP-Man biosynthesis, Man => GDP-Man (M01015)
- GDP-Man biosynthesis, Fru-6P => GDP-Man (M01000)
